Selenocysteinyl-tRNA(Sec) biosynthesis in Methylovorus glucosotrophus SIP3-4

Class: Aminoacyl-tRNA biosynthesis. Proteins placed by automatic annotation (unreviewed entries).

Sub-pathway: L-seryl-tRNA(Sec) from L-serine and tRNA(Sec)
Step 1 of 1: serine--tRNA ligase (EC 6.1.1.11). Genes: serS (Msip34_1194, C6XD16)
  tRNA(Sec) + L-serine + ATP = L-seryl-tRNA(Sec) + AMP + diphosphate + H(+) [RHEA:42580]
  tRNA(Ser) + L-serine + ATP = L-seryl-tRNA(Ser) + AMP + diphosphate + H(+) [RHEA:12292]
